Target: Hmgb1
Organism: Rattus norvegicus (translated from human by orthology)
Identifier: A0A8I5ZLC6

Regulation collected from pathway and interaction resources:
- Tp53 (Cellular tumor antigen p53) activates Hmgb1 [DIP, HINT, HPRD, IntAct, Lit-BM-17, SPIKE, Wang; PMID 23063560, 9472015, 11106654, 11748221, 16713569]
- Prkcz (Protein kinase C zeta type) acts on Hmgb1 [PhosphoSite; PMID 19506549, 22750245, 23782844, 24863048]
- Taf1 acts on Hmgb1 [HPRD, PhosphoPoint, SPIKE; PMID 11748221, 9880542, 16713569]
- A0A8I6GCP2 acts on Hmgb1 [HPRD, PhosphoPoint, SPIKE; PMID 12062430]
- Becn1 (Beclin-1) activates Hmgb1 [ARN; PMID 20819940]
- Camk4 (Calcium/calmodulin-dependent protein kinase type IV) activates Hmgb1 [SIGNOR; PMID 18802105]
- Ly96 activates Hmgb1 [SIGNOR; PMID 25559892]
- Myc (Myc proto-oncogene protein) activates Hmgb1 [SPIKE; PMID 17093053]
- Prkca acts on Hmgb1 [HPRD, PhosphoPoint; PMID 10617144]
- Prkdc acts on Hmgb1 [HPRD, PhosphoPoint; PMID 9722660]
- Signalling regulators without a cited paper, each inhibits Hmgb1: Adcyap1, Serpinc1 [Wang]
- Signalling regulators without a cited paper, each activates Hmgb1: Dffb, Tnf [Wang]
- A0A8I5ZW83 induces transcription of Hmgb1 [ExTRI, NTNU.Curated; PMID 18197146]
- E2f4 induces transcription of Hmgb1 [DoRothEA-A, HTRIdb, PAZAR, ReMap, RegNetwork, TRED, DoRothEA confidence A; PMID 17531812]
- Foxp3 regulates transcription of Hmgb1 [HTRIdb; PMID 20554955]
- Gata2 (Endothelial transcription factor GATA-2) induces transcription of Hmgb1 [DoRothEA-A, ORegAnno, PAZAR, DoRothEA confidence A; PMID 22951020]
- Nfic induces transcription of Hmgb1 [RegNetwork, TRED, TRRUST, DoRothEA confidence A; PMID 11245470]
- Binding partners, no direction known: A0A0G2JSI8 [HPRD, SPIKE; PMID 11748221, 9671457, 16713569]; A0A0G2KAX7 [BioGRID, HINT, IntAct; PMID 31694235, 32867128, 29721183]; A0A8I5ZSN8 [HINT, IntAct; PMID 31694235]; A6IUK8 [HPRD, SPIKE; PMID 11748232, 17145710]; A6JE40 [HPRD, SPIKE; PMID 16169070]; Apex1 [SPIKE; PMID 17803946]; B0BMU5 [BioGRID, HPRD; PMID 11099378]; Crmp1 [HPRD, SPIKE; PMID 16169070]; D3ZN59 [Cui2007, Wang]; F8WG62 [HINT, HPRD, SPIKE; PMID 11748221, 16713569]; Fen1 [SPIKE; PMID 17803946]; Hmgb2 [Cui2007, Wang]; Hnrnpu [HINT, IntAct; PMID 31694235]; LOC100359916 [HINT, HPRD, SPIKE; PMID 11748221, 16713569]; Lrif1 [HPRD, SPIKE; PMID 16169070]; Parp1 [BioGRID, HINT; PMID 29721183, 28190768]; Polb [SPIKE; PMID 17803946]; Rb1 [HPRD, SPIKE; PMID 11748221, 16189514]; Rela [BioGRID, HPRD, SPIKE; PMID 12665595, 16189514]; Rsf1 [HINT, IntAct; PMID 31694235, 32867128]; Tbp [BioGRID, HINT, HPRD, SPIKE; PMID 8006019, 9880542, 16713569]; Tle1 [HPRD, SPIKE; PMID 11748221, 16189514]; Tle5 [HPRD, SPIKE; PMID 11748221, 16713569]; Top2a [Cui2007, Wang]; Unc119 [HPRD, SPIKE; PMID 16169070]